Pyridoxal 5'-phosphate biosynthesis in Piromyces finnis

Class: Cofactor biosynthesis. Proteins placed by automatic annotation (unreviewed entries).

Member: pyridoxal 5'-phosphate synthase (glutamine hydrolyzing) (EC 4.3.3.6). Genes: BCR36DRAFT_579305 (A0A1Y1VLP7)
  aldehydo-D-ribose 5-phosphate + D-glyceraldehyde 3-phosphate + L-glutamine = pyridoxal 5'-phosphate + L-glutamate + phosphate + 3 H2O + H(+) [RHEA:31507]
